Organism: Schrenkiella parvula
Source: MapMan bin assignment (PLAZA 5.0)

Genes assigned to this bin (1):
- Sp6g24730

MapMan bin: Protein modification > targeting peptide maturation > endomembrane system > site-1 protease (S1P)
Identifier: 18.11.1.2
Parent bin: Protein modification > targeting peptide maturation > endomembrane system
